Organism: Mus musculus (translated from human by orthology)
Modification: phosphorylation

Substrates and sites (the sources may list a subunit or partner of the modifying enzyme):
- Abl1: Tyr70 [PhosphoSite]; Tyr89 [PhosphoSite]; Tyr115 [PhosphoSite]; Tyr128 [PhosphoSite]; Tyr134 [HPRD, PhosphoSite, phosphoELM]; Tyr139 [PhosphoSite]; Tyr147 [PhosphoSite]; Tyr158 [PhosphoSite]; Tyr172 [PhosphoSite]; Tyr185 [HPRD, PhosphoSite, phosphoELM]; Tyr191 [PhosphoSite]; Tyr215 [PhosphoSite]; Tyr226 [HPRD, NCI-PID, PhosphoSite, phosphoELM; PMID 11847100, 16076903, 16787943]; Tyr234 [PhosphoSite]; Tyr393 [HPRD, NCI-PID, PhosphoSite, phosphoELM; PMID 11847100, 16076903, 16787943]
- Acly: Tyr252 [PhosphoSite, SIGNOR; PMID 32420483]; Tyr384 [PhosphoSite]; Tyr672 [PhosphoSite, SIGNOR; PMID 32420483]
- Afap1l1: Tyr127 [PhosphoSite]; Tyr557 [PhosphoSite]
- Akap8: Tyr51 [PhosphoSite]; Tyr53 [PhosphoSite]; Tyr146 [PhosphoSite]; Tyr150 [PhosphoSite]; Tyr152 [PhosphoSite]; Tyr154 [PhosphoSite]; Tyr308 [PhosphoSite]
- Bcl2l11: Tyr92 [PhosphoSite]; Tyr161 [PhosphoSite]
- Bcr: Tyr178 [HPRD, PhosphoSite, phosphoELM]
- Btk: Tyr223 [HPRD, PhosphoSite, phosphoELM]; Tyr551 [HPRD, KEA, PhosphoSite, REACH, Reactome, SIGNOR, Sparser, dbPTM, phosphoELM; PMID 11226282, 11598012, 8629002, 8630736, 10811866, 22449073, 33154951, 9052864, 9660966, 9730885, 18083107, 19369195, 9012831]
- Casp8: Tyr450 [PhosphoSite, REACH, SIGNOR; PMID 18086677]
- Cd19: Tyr402 [HPRD, KEA, PhosphoNetworks, PhosphoSite, phosphoELM; PMID 10706702, 10933394]; Tyr493 [BEL-Large-Corpus, HPRD, KEA, PhosphoNetworks, PhosphoSite, SIGNOR, phosphoELM; PMID 10933394, 10201980, 9190913, 15212693]; Tyr522 [BEL-Large-Corpus, HPRD, KEA, PhosphoNetworks, PhosphoSite, SIGNOR, phosphoELM; PMID 10933394, 16497976, 10201980, 9190913, 15212693]
- Cd79a: Tyr176 [HPRD, KEA, PhosphoNetworks; PMID 17570479, 9531288]; Tyr182 [HPRD, KEA, PhosphoNetworks, PhosphoSite, Reactome, SIGNOR, phosphoELM; PMID 9531288]
- Cd79b: Tyr103 [HPRD, KEA; PMID 9531288, 8077654]; Tyr195 [HPRD, KEA, PhosphoSite, Reactome, SIGNOR, phosphoELM; PMID 9531288, 17570479, 8077654]; Tyr206 [HPRD, KEA, Reactome, phosphoELM; PMID 9531288, 8077654]
- Cdk1: Tyr15 [HPRD, KEA, PhosphoSite, REACH, RLIMS-P, phosphoELM; PMID 10564259, 16497976, 17016520, 18452278, 18669648, 18691976, 19413330, 19415658, 19651622, 19901323, 20058876, 20068231, 8084605, 12186947, 15592455, 15964826, 16083285, 7743995, 8428596, 9001210, 9268380, 96108162, 7530044]
- Cdk2: Tyr15 [REACH, RLIMS-P, SIGNOR, Sparser; PMID 8806683]
- Cdk4: Tyr17 [KEA, PhosphoSite; PMID 18479465]
- Cdkn1b: Tyr88 [HPRD, KEA, PhosphoSite, REACH, Reactome, SIGNOR, Sparser, phosphoELM; PMID 17254966, 17254967, 20966355, 21423214, 22988851]
- Csf2rb2: Tyr468 [PhosphoSite]
- Csnk2a1: Ser2 [KEA; PMID 18691976]; Ser194 [KEA; PMID 18691976]; Tyr255 [KEA, PhosphoNetworks, PhosphoSite, phosphoELM; PMID 12628006]
- Cttn: Tyr466 [PhosphoSite]
- Dapp1: Tyr139 [HPRD, KEA, NCI-PID, PhosphoSite, SIGNOR, phosphoELM; PMID 10880360, 17389395, 19901323, 11524430, 10770799, 11102801, 14688341]
- Dbnl: Tyr340 [PhosphoSite]; Tyr350 [PhosphoSite]
- Dok2: Tyr276 [HPRD, KEA, PhosphoSite, phosphoELM; PMID 10428862]; Tyr304 [HPRD, KEA, PhosphoSite, phosphoELM; PMID 10428862, 16497976, 19901323]; Tyr351 [HPRD, KEA, PhosphoSite, phosphoELM; PMID 10428862]
- Egfr: Tyr1125 [REACH, SIGNOR, Sparser; PMID 22430206]
- Epor: Tyr367 [HPRD, KEA, PhosphoNetworks, PhosphoSite, phosphoELM; PMID 10579919, 12441334]; Tyr488 [PhosphoNetworks, PhosphoSite]; Tyr503 [PhosphoSite]
- Fcer1g: Tyr65 [PhosphoSite, Reactome]; Tyr76 [PhosphoSite, Reactome]
- Fcgr2: Tyr309 [HPRD, KEA, PhosphoSite, SIGNOR, phosphoELM; PMID 8756631]
- Gcsam: Tyr88 [PhosphoSite, SIGNOR; PMID 31362927]; Tyr109 [PhosphoSite, phosphoELM]; Tyr110 [PhosphoSite, SIGNOR; PMID 31362927]; Tyr128 [PhosphoSite, SIGNOR; PMID 31362927]; Tyr131 [PhosphoSite, phosphoELM]
- Glo1: Tyr136 [SIGNOR; PMID 34838714]
- Gria2: Tyr876 [PhosphoSite, Sparser; PMID 30297624]
- Hcls1: Tyr222 [HPRD, KEA, PhosphoSite, SIGNOR, phosphoELM; PMID 10066823]; Tyr388 [HPRD, KEA, PhosphoNetworks, PhosphoSite, REACH, SIGNOR, phosphoELM; PMID 17570479, 8578591, 9104825, 96108162]; Tyr405 [HPRD, KEA, PhosphoNetworks, PhosphoSite, SIGNOR, Sparser, phosphoELM; PMID 8578591, 9104825, 9183008, 96108162, 23001182, 30537294]
- Ikbkb: Tyr188 [PhosphoSite]; Tyr199 [PhosphoSite]
- Irf5: Tyr334 [PhosphoSite, REACH, SIGNOR, Sparser; PMID 30515152, 27521268]
- Kcnd3: Tyr108 [SIGNOR; PMID 22198508]
- Lasp1: Tyr173 [PhosphoSite]
- Lat2: Tyr98 [PhosphoSite]; Tyr110 [PhosphoSite]; Tyr121 [PhosphoSite]; Tyr139 [HPRD, PhosphoSite, phosphoELM]
- Lpxn: Tyr72 [KEA, PhosphoSite, RLIMS-P, SIGNOR, dbPTM; PMID 17640867, 20543562]
- Ly96: Tyr131 [PhosphoSite]
- [this protein]: Tyr397 [HPRD, KEA, PhosphoSite, RLIMS-P, Reactome, SIGNOR, phosphoELM; PMID 18088087, 18691976, 19901323, 20068231, 9171348, 10415030, 17081983, 8530369, 23422267, 27756880]; Tyr508 [PhosphoSite]
- Map4k1: Tyr379 [HPRD, KEA, PhosphoSite, SIGNOR, phosphoELM; PMID 11487585, 11514608, 17570479]
- Mcm7: Tyr600 [PhosphoSite, REACH, SIGNOR; PMID 23764002, 30062004]
- Nmt1: Tyr117 [KEA, PhosphoNetworks, PhosphoSite, phosphoELM; PMID 11594778]; Tyr180 [HPRD, KEA, PhosphoSite, SIGNOR, phosphoELM; PMID 11594778]
- Pag1: Tyr314 [PhosphoSite, RLIMS-P, SIGNOR, dbPTM; PMID 16920712, 17905674, 10790433, 18070987, 18083107, 19690332]; Tyr386 [PhosphoSite, SIGNOR; PMID 16920712]; Tyr414 [PhosphoSite, SIGNOR; PMID 16920712]
- Pdia3: Tyr445 [KEA, SIGNOR; PMID 8631326]; Tyr454 [KEA, SIGNOR; PMID 8631326]; Tyr467 [KEA, SIGNOR; PMID 8631326]
- Peak1: Tyr632 [HPRD, PhosphoSite, phosphoELM]
- Phb1: Tyr114 [PhosphoSite]; Tyr259 [PhosphoSite]
- Plcg1: Tyr771 [HPRD, KEA, PhosphoSite, REACH, RLIMS-P, SIGNOR, phosphoELM; PMID 15144186, 16497976, 1689310, 17016520, 17389395, 20068231, 7682059, 8657103, 12601080, 15592455, 16038803, 1708307]; Tyr783 [HPRD, KEA, PhosphoSite, SIGNOR, phosphoELM; PMID 16497976, 1689310, 17016520, 17389395, 20068231, 7682059, 8657103, 8885868, 12601080, 16038803, 16126727, 16153436, 1708307]
- Plcg2: Tyr743 [KEA, PhosphoSite, phosphoELM; PMID 12181444]; Tyr753 [BEL-Large-Corpus, HPRD, KEA, PhosphoSite, SIGNOR, phosphoELM; PMID 11507089, 11606584, 12181444, 15144186, 7682059, 15212693]; Tyr759 [BEL-Large-Corpus, HPRD, KEA, PhosphoSite, SIGNOR, phosphoELM; PMID 12181444, 16497976, 19901323, 7682059, 11507089, 11606584, 14656219, 15212693]
- Ppp1r8: Tyr124 [KEA; PMID 11104670]; Tyr264 [HPRD, KEA, SIGNOR, dbPTM, phosphoELM; PMID 11104670]; Tyr335 [HPRD, KEA, PhosphoNetworks, PhosphoSite, SIGNOR, phosphoELM; PMID 11104670]
- Ppp2ca: Tyr307 [PhosphoSite]
- Prkcd: Tyr52 [HPRD, KEA, PhosphoSite, SIGNOR, Sparser, phosphoELM; PMID 10945993, 15302935, 15774464, 7575560, 30917487, 9692543]; Tyr64 [HPRD, KEA, PhosphoSite, phosphoELM; PMID 10945993, 15302935, 7575560]; Tyr155 [HPRD, KEA, PhosphoSite, phosphoELM; PMID 10945993, 15302935, 15774464, 7575560]; Tyr187 [HPRD, KEA, PhosphoSite, phosphoELM; PMID 10945993, 15302935, 7575560, 96421649]; Tyr311 [NCI-PID, PhosphoSite; PMID 10319993]; Tyr332 [PhosphoSite]; Tyr565 [HPRD, KEA, PhosphoSite, SIGNOR; PMID 10945993, 7575560, 11812791]
- Pten: Tyr240 [HPRD, PhosphoSite, phosphoELM]
- Ptgs2: Tyr120 [PhosphoSite, SIGNOR; PMID 24970799]
- Ptk2: Tyr576 [PhosphoSite]; Tyr577 [PhosphoSite]; Tyr607 [PhosphoSite]; Tyr608 [PhosphoSite]
- Ptpn6: Tyr536 [PhosphoSite, Sparser; PMID 28811476, 30941127, 31057544]; Tyr564 [HPRD, KEA, PhosphoSite, REACH, SIGNOR, Sparser, dbPTM; PMID 10488096, 10574931, 12468540, 8114715, 8692915, 14699166, 14757045, 17570479, 30116247, 32637990, 18083107, 19690332]; Tyr566 [KEA; PMID 10488096, 10574931, 12468540, 14699166, 14757045, 8114715, 8692915]
- Raf1: Tyr341 [PhosphoSite, Reactome]
- Rgs16: Tyr167 [SIGNOR; PMID 12588871]
- Rmdn3: Tyr176 [PhosphoSite, REACH; PMID 21513978]
- Slamf1: Tyr335 [BEL-Large-Corpus, HPRD, KEA, PhosphoNetworks, PhosphoSite, SIGNOR, Sparser, phosphoELM; PMID 11806999, 15315965, 15212693]
- Slc4a1: Ser18 [HPRD, KEA, PhosphoNetworks, PhosphoSite, phosphoELM; PMID 10942405, 1998697, 2065070]; Tyr372 [HPRD, KEA, PhosphoNetworks, PhosphoSite, SIGNOR, phosphoELM; PMID 10942405, 2065070]
- Snca: Tyr125 [HPRD, NCI-PID, PhosphoSite, phosphoELM; PMID 11162638, 11744621, 12096713, 11078745]
- Socs1: Tyr81 [PhosphoSite, SIGNOR; PMID 31101761]
- Stat5a: Tyr694 [BEL-Large-Corpus, HPRD, KEA, PhosphoSite, phosphoELM; PMID 11413148, 11641791, 17081983, 7925280, 8617237, 15212693]
- Syk: Tyr317 [KEA, PhosphoSite, REACH, Sparser, dbPTM; PMID 9820500, 25045209, 17389395, 18083107, 19369195, 21469132]; Tyr342 [KEA, PhosphoSite; PMID 8657103]; Tyr346 [KEA, PhosphoSite, REACH, Sparser; PMID 8657103, 24547708]; Tyr519 [PhosphoSite]; Tyr520 [PhosphoSite]
- Trim28: Tyr450 [PhosphoSite]; Tyr458 [PhosphoSite]; Tyr517 [PhosphoSite]
- Trpv4: Tyr253 [HPRD, KEA, PhosphoSite, phosphoELM; PMID 12538589]
- Was: Tyr293 [HPRD, PhosphoSite, SIGNOR, phosphoELM; PMID 17890224]
- Yy1: Tyr8 [PhosphoSite, SIGNOR; PMID 26198631]; Tyr254 [PhosphoSite, SIGNOR; PMID 26198631]; Tyr383 [PhosphoSite, SIGNOR; PMID 26198631]
- Zdhhc5: Tyr91 [PhosphoSite, REACH, Sparser; PMID 32958780]

Enzyme: Lyn
Protein name: Tyrosine-protein kinase Lyn